Target: Tprn
Organism: Rattus norvegicus (translated from human by orthology)
Evidence: text mining, prediction, high-throughput screens or automatic expansion of pathway diagrams; not curated as such by hand
Identifier: Q5XHX2
Protein name: Taperin

Text-mined or predicted regulation:
1. Transcription factors without a cited paper, each regulates transcription of Tprn: A0A8I5ZMQ8, E2f4, Egr1, Esr1, Ets1, Fos, Foxa1, Hnf4a, Mitf, Tfap2c, Zfp263 [PAZAR, DoRothEA confidence D]; Esrra, Taf1 [ENCODE-proximal]; Srebf2, Thap1 [ReMap, DoRothEA confidence D]